Glycosylphosphatidylinositol (GPI)-anchor biosynthesis - Prunus dulcis (almond)
KEGG pathway pdul00563
Organism: Prunus dulcis (almond) (Eukaryotes > Plants > Eudicots > Rose family)
Projected from a reference pathway through KEGG orthologs, so not all of it need apply to this organism.
Only part of this genome's gene assignments is listed here.
Class: Metabolism > Glycan biosynthesis and metabolism

[GPI-anchor biosynthesis, core oligosaccharide (module M00065, partly present)]
1. 1-Phosphatidyl-D-myo-inositol => (GlcNAc)1 (Ino-P)1. UDP-N-acetyl-D-glucosamine + 1-Phosphatidyl-D-myo-inositol <=> UDP + G00143 (R05916, EC 2.4.1.198). Catalysed by phosphatidylinositol N-acetylglucosaminyltransferase subunit A: 117632480; phosphatidylinositol N-acetylglucosaminyltransferase subunit H: 117634667; phosphatidylinositol N-acetylglucosaminyltransferase subunit C: 117633558; phosphatidylinositol N-acetylglucosaminyltransferase subunit P: 117618937; dolichol phosphate-mannose biosynthesis regulatory protein: 117628135.
2. (GlcNAc)1 (Ino-P)1 => (GlcN)1 (Ino-P)1. G00143 + H2O <=> G00144 + Acetate (R05917, EC 3.5.1.89). Catalysed by N-acetylglucosaminylphosphatidylinositol deacetylase: 117627928.
3. (GlcN)1 (Ino-P)1 => (GlcN)1 (Ino(acyl)-P)1. G00144 + Palmitoyl-CoA <=> G00145 + CoA (R05918, EC 2.3.-.-). Catalysed by glucosaminylphosphatidylinositol acyltransferase: 117627344.
4. (GlcN)1 (Ino(acyl)-P)1 => (GlcN)1 (Ino(acyl)-P)1 (Man)1. Dolichyl phosphate D-mannose + G00145 <=> Dolichyl phosphate + G00146 (R05919, EC 2.4.1.-). Catalysed by GPI mannosyltransferase 1 subunit M: 117636844.
5. (GlcN)1 (Ino(acyl)-P)1 (Man)1 <=> (GlcN)1 (Ino(acyl)-P)1 (Man)2. G00146 + Dolichyl phosphate D-mannose <=> G13128 + Dolichyl phosphate (R12350, EC 2.4.1.-). Catalysed by GPI mannosyltransferase 2: 117631314.
6. (GlcN)1 (Ino(acyl)-P)1 (Man)2 <=> (GlcN)1 (Ino(acyl)-P)1 (Man)2 (EtN)1 (P)1. G13128 + Phosphatidylethanolamine <=> G00148 + 1,2-Diacyl-sn-glycerol (R12351, EC 2.7.-.-). Catalysed by GPI ethanolamine phosphate transferase 1: 117620917.
7. (GlcN)1 (Ino(acyl)-P)1 (Man)2 (EtN)1 (P)1 => (GlcN)1 (Ino(acyl)-P)1 (Man)3 (EtN)1 (P)1. Dolichyl phosphate D-mannose + G00148 <=> Dolichyl phosphate + G00149 (R05922, EC 2.4.1.-). Catalysed by GPI mannosyltransferase 3: 117615888.
8. (GlcN)1 (Ino(acyl)-P)1 (Man)3 (EtN)1 (P)1 => (GlcN)1 (Ino(acyl)-P)1 (Man)3 (EtN)2 (P)2. Phosphatidylethanolamine + G00149 <=> 1,2-Diacyl-sn-glycerol + G13044 (R08107, EC 2.7.-.-). Catalysed by GPI ethanolamine phosphate transferase 2/3 subunit F: 117622218; GPI ethanolamine phosphate transferase 3 subunit O: 117635578.
9. (GlcN)1 (Ino(acyl)-P)1 (Man)3 (EtN)2 (P)2 => (GlcN)1 (Ino(acyl)-P)1 (Man)3 (EtN)3 (P)3. Phosphatidylethanolamine + G13044 <=> 1,2-Diacyl-sn-glycerol + G13152 (R12702, EC 2.7.-.-). Catalysed by GPI ethanolamine phosphate transferase 2/3 subunit F: 117622218; ethanolamine phosphate transferase 2 subunit G: 117631501.

[Further reactions]
C22970 => C22971. C22970 + H2O <=> C22971 + Hexadecanoic acid (R13398, EC 3.-.-.-). Catalysed by GPI inositol-deacylase: 117621438.
(GlcN)1 (Ino(acyl)-P)1 (Man)4 (EtN)1 (P)1 + Phosphatidylethanolamine => (GlcN)1 (Ino(acyl)-P)1 (Man)4 (EtN)2 (P)2. Phosphatidylethanolamine + G00140 <=> 1,2-Diacyl-sn-glycerol + G00141 (R05923, EC 2.7.-.-). Catalysed by GPI ethanolamine phosphate transferase 2/3 subunit F: 117622218; GPI ethanolamine phosphate transferase 3 subunit O: 117635578.
(GlcN)1 (Ino(acyl)-P)1 (Man)4 (EtN)2 (P)2 + Phosphatidylethanolamine => (GlcN)1 (Ino(acyl)-P)1 (Man)4 (EtN)3 (P)3. Phosphatidylethanolamine + G00141 <=> 1,2-Diacyl-sn-glycerol + G00151 (R05924, EC 2.7.-.-). Catalysed by GPI ethanolamine phosphate transferase 2/3 subunit F: 117622218; ethanolamine phosphate transferase 2 subunit G: 117631501.
C22972 => Hexadecanoic acid + C22966. C22972 + H2O <=> C22966 + Hexadecanoic acid (R12687, EC 3.-.-.-). Catalysed by GPI inositol-deacylase: 117621438.
Cerotoyl-CoA + C22967 => C22968. C22967 + Cerotoyl-CoA <=> C22968 + CoA (R13397). Catalysed by membrane-bound O-acyltransferase GUP1_2: 117615275.

[Other genes on the map]
117622602: GPI-anchor transamidase subunit GAA1 [K05289]
117630002: GPI-anchor transamidase subunit K [K05290]
117638262: GPI-anchor transamidase subunit S [K05291]
117637303: GPI-anchor transamidase subunit T [K05292]
117628833: GPI-anchor transamidase subunit U [K05293]
